L-threonine degradation via oxydo-reductase pathway in Roseivirga pacifica

Class: Amino-acid degradation. Proteins placed by automatic annotation (unreviewed entries).

Sub-pathway: glycine from L-threonine
Step 2 of 2: glycine C-acetyltransferase (EC 2.3.1.29). Genes: kbl (SAMN05216290_3742, A0A1I0RK53)
  glycine + acetyl-CoA = (2S)-2-amino-3-oxobutanoate + CoA [RHEA:20736]
